Nicotinate and nicotinamide metabolism - Horticoccus luteus
KEGG pathway ole00760
Organism: Horticoccus luteus (Prokaryotes > Bacteria > Verrucomicrobiota > Horticoccus)
Derived from the reference map by orthology, which does not show that the pathway is active here.
Class: Metabolism > Metabolism of cofactors and vitamins

NAD biosynthesis, aspartate => quinolinate => NAD (module M00115, complete in this genome):
1. L-Aspartate => Iminoaspartate. L-Aspartate + Oxygen <=> Iminoaspartate + Hydrogen peroxide (R00481, EC 1.4.3.16). Catalysed by L-aspartate oxidase: nadB (K0B96_00245).
2. Iminoaspartate => Quinolinate. Quinolinate + 2 H2O + Orthophosphate <=> Iminoaspartate + Glycerone phosphate (R04292, EC 2.5.1.72). Catalysed by quinolinate synthase: nadA (K0B96_00260).
3. Quinolinate => Nicotinate D-ribonucleotide. Nicotinate D-ribonucleotide + Diphosphate + CO2 <=> Quinolinate + 5-Phospho-alpha-D-ribose 1-diphosphate (R03348, EC 2.4.2.19). Catalysed by nicotinate-nucleotide pyrophosphorylase (carboxylating): nadC (K0B96_00250).
4. Nicotinate D-ribonucleotide <=> Deamino-NAD+. ATP + Nicotinate D-ribonucleotide <=> Diphosphate + Deamino-NAD+ (R03005, EC 2.7.7.18). Catalysed by nicotinate-nucleotide adenylyltransferase: nadD (K0B96_15905).
5. Deamino-NAD+ => NAD+. ATP + Deamino-NAD+ + L-Glutamine + H2O <=> AMP + Diphosphate + NAD+ + L-Glutamate (R00257, EC 6.3.5.1). Catalysed by NAD+ synthase (glutamine-hydrolysing): K0B96_10575.

Further reactions:
  Nicotinate D-ribonucleotide => Nicotinate D-ribonucleoside. Nicotinate D-ribonucleotide + H2O <=> Nicotinate D-ribonucleoside + Orthophosphate (R03346, EC 3.1.3.5). Catalysed by 5'/3'-nucleotidase: surE (K0B96_11040).
  Nicotinate D-ribonucleoside <=> Nicotinate. Nicotinate D-ribonucleoside + Orthophosphate <=> Nicotinate + alpha-D-Ribose 1-phosphate + H+ (R02295, EC 2.4.2.1). Catalysed by purine-nucleoside phosphorylase: K0B96_05225.
  Nicotinamide D-ribonucleotide <=> NAD+. ATP + Nicotinamide D-ribonucleotide <=> Diphosphate + NAD+ (R00137, EC 2.7.7.18). Catalysed by nicotinate-nucleotide adenylyltransferase: nadD.
  NAD+ => NADP+. ATP + NAD+ <=> ADP + NADP+ (R00104, EC 2.7.1.23). Catalysed by NAD+ kinase: K0B96_14030.
  NAD+ <=> NADP+. NADPH + NAD+ + H+ <=> NADP+ + NADH + H+ (R13176, EC 7.1.1.1). Catalysed by proton-translocating NAD(P)+ transhydrogenase subunit alpha: K0B96_02300, K0B96_02305; proton-translocating NAD(P)+ transhydrogenase subunit beta: K0B96_02295.
  Nicotinamide D-ribonucleotide => Nicotinate D-ribonucleotide. Nicotinamide D-ribonucleotide + H2O <=> Nicotinate D-ribonucleotide + Ammonia (R02322, EC 3.5.1.42). Catalysed by nicotinamide-nucleotide amidase: K0B96_15380.
  Nicotinamide D-ribonucleotide => Nicotinamide-beta-riboside. Nicotinamide D-ribonucleotide + H2O <=> Nicotinamide-beta-riboside + Orthophosphate (R02323, EC 3.1.3.5). Catalysed by 5'/3'-nucleotidase: surE.
  Nicotinamide-beta-riboside <=> Nicotinamide. Nicotinamide-beta-riboside + Orthophosphate <=> Nicotinamide + alpha-D-Ribose 1-phosphate (R02294, EC 2.4.2.1). Catalysed by purine-nucleoside phosphorylase: K0B96_05225.

Modules complete in this genome:
  NAD biosynthesis, aspartate => quinolinate => NAD (M00115)
